Organism: Bacillus taeanensis. Proteins placed by automatic annotation (unreviewed entries).

Member: glucuronate isomerase (EC 5.3.1.12). Genes: uxaC (DS031_07690, A0A366XUL5)
  aldehydo-D-galacturonate = keto-D-tagaturonate [RHEA:27702]
  D-glucuronate = D-fructuronate [RHEA:13049]

Pathway: pentose and glucuronate interconversion (carbohydrate metabolism) in Bacillus taeanensis.
